A KEGG organism pathway
Organism: Cupriavidus nantongensis (Prokaryotes > Bacteria > Betaproteobacteria > Cupriavidus)
The steps and any description are KEGG's general ones. This genome's genes are matched to them by orthology.

[Reactions]
* 2-Hydroxy-2,4-pentadienoate => 4-Hydroxy-2-oxopentanoate. 2-Hydroxy-2,4-pentadienoate + H2O <=> 4-Hydroxy-2-oxopentanoate (R02601, EC 4.2.1.80). Catalysed by 2-oxopent-4-enoate/cis-2-oxohex-4-enoate hydratase: A2G96_22770.
* 4-Hydroxy-2-oxopentanoate => Pyruvate + Acetaldehyde. Acetaldehyde + Pyruvate <=> 4-Hydroxy-2-oxopentanoate (R00750, EC 4.1.3.39). Catalysed by 4-hydroxy 2-oxovalerate aldolase: A2G96_22790.
* Acetaldehyde => Acetyl-CoA. Acetaldehyde + CoA + NAD+ <=> Acetyl-CoA + NADH + H+ (R00228, EC 1.2.1.10). Catalysed by acetaldehyde dehydrogenase: A2G96_22785.
* 2-Hydroxymuconate <=> gamma-Oxalocrotonate (R03966, EC 5.3.2.6). Catalysed by 4-oxalocrotonate tautomerase: A2G96_17405, A2G96_19760, A2G96_22780.
* gamma-Oxalocrotonate => 2-Hydroxy-2,4-pentadienoate. gamma-Oxalocrotonate <=> 2-Hydroxy-2,4-pentadienoate + CO2 (R02602, EC 4.1.1.77). Catalysed by 2-oxo-3-hexenedioate decarboxylase: A2G96_22775.

The pathway described above: Dioxin degradation - Cupriavidus nantongensis
KEGG pathway cnan00621
Class: Metabolism > Xenobiotics biodegradation and metabolism
